# Valine, leucine and isoleucine degradation - Pseudomonas benzenivorans
KEGG pathway pbez00280
Organism: Pseudomonas benzenivorans (Prokaryotes > Bacteria > other Gammaproteobacteria > Pseudomonas)
Derived from the reference map by orthology, which does not show that the pathway is active here.
Only part of this genome's gene assignments is listed here.
Class: Metabolism > Amino acid metabolism

Leucine degradation, leucine => acetoacetate + acetyl-CoA (module M00036, complete in this genome):
(1) L-Leucine <=> 4-Methyl-2-oxopentanoate. Reaction R01090.
(2) 4-Methyl-2-oxopentanoate + Enzyme N6-(lipoyl)lysine => [Dihydrolipoyllysine-residue (2-methylpropanoyl)transferase] S-(3-methylbutanoyl)dihydrolipoyllysine. 4-Methyl-2-oxopentanoate + Thiamin diphosphate <=> 3-Methyl-1-hydroxybutyl-ThPP + CO2 (R07601, EC 1.2.4.4). Catalysed by 2-oxoisovalerate dehydrogenase E1 component subunit alpha: pdhA (SBP02_04390). Then: 3-Methyl-1-hydroxybutyl-ThPP + Enzyme N6-(lipoyl)lysine <=> [Dihydrolipoyllysine-residue (2-methylpropanoyl)transferase] S-(3-methylbutanoyl)dihydrolipoyllysine + Thiamin diphosphate (R07602, EC 1.2.4.4). Catalysed by 2-oxoisovalerate dehydrogenase E1 component subunit alpha: pdhA.
(3) [Dihydrolipoyllysine-residue (2-methylpropanoyl)transferase] S-(3-methylbutanoyl)dihydrolipoyllysine => 3-Methylbutanoyl-CoA + Enzyme N6-(dihydrolipoyl)lysine. Reaction R04097.
(4) Enzyme N6-(dihydrolipoyl)lysine => Enzyme N6-(lipoyl)lysine. Enzyme N6-(dihydrolipoyl)lysine + NAD+ <=> Enzyme N6-(lipoyl)lysine + NADH + H+ (R07618, EC 1.8.1.4). Catalysed by dihydrolipoyl dehydrogenase: lpdA (SBP02_09685).
(5) From the product of step 3: 3-Methylbutanoyl-CoA => 3-Methylcrotonyl-CoA. 3-Methylbutanoyl-CoA + FAD <=> 3-Methylcrotonyl-CoA + FADH2 (R04095, EC 1.3.8.7). Catalysed by acyl-CoA dehydrogenase: SBP02_13975.
(6) 3-Methylcrotonyl-CoA => 3-Methylglutaconyl-CoA. Reaction R04138.
(7) 3-Methylglutaconyl-CoA <=> (S)-3-Hydroxy-3-methylglutaryl-CoA. (S)-3-Hydroxy-3-methylglutaryl-CoA <=> 3-Methylglutaconyl-CoA + H2O (R02085, EC 4.2.1.18). Catalysed by methylglutaconyl-CoA hydratase: SBP02_10075.
(8) (S)-3-Hydroxy-3-methylglutaryl-CoA => Acetoacetate. Reaction R01360.

Further reactions:
L-Leucine <=> 4-Methyl-2-oxopentanoate. L-Leucine + H2O + NAD+ <=> 4-Methyl-2-oxopentanoate + Ammonia + NADH + H+ (R01088, EC 1.4.1.9). Catalysed by leucine dehydrogenase: SBP02_07195.
3-Methyl-2-oxobutanoic acid + Thiamin diphosphate => 2-Methyl-1-hydroxypropyl-ThPP. 3-Methyl-2-oxobutanoic acid + Thiamin diphosphate <=> 2-Methyl-1-hydroxypropyl-ThPP + CO2 (R07599, EC 1.2.4.4). Catalysed by 2-oxoisovalerate dehydrogenase E1 component subunit alpha: pdhA.
2-Methyl-1-hydroxypropyl-ThPP + Enzyme N6-(lipoyl)lysine <=> [Dihydrolipoyllysine-residue (2-methylpropanoyl)transferase] S-(2-methylpropanoyl)dihydrolipoyllysine + Thiamin diphosphate (R07600, EC 1.2.4.4). Catalysed by 2-oxoisovalerate dehydrogenase E1 component subunit alpha: pdhA.
(S)-3-Methyl-2-oxopentanoic acid + Thiamin diphosphate => 2-Methyl-1-hydroxybutyl-ThPP. (S)-3-Methyl-2-oxopentanoic acid + Thiamin diphosphate <=> 2-Methyl-1-hydroxybutyl-ThPP + CO2 (R07603, EC 1.2.4.4). Catalysed by 2-oxoisovalerate dehydrogenase E1 component subunit alpha: pdhA.
Enzyme N6-(lipoyl)lysine + 2-Methyl-1-hydroxybutyl-ThPP => [Dihydrolipoyllysine-residue (2-methylpropanoyl)transferase] S-(2-methylbutanoyl)dihydrolipoyllysine + Thiamin diphosphate. 2-Methyl-1-hydroxybutyl-ThPP + Enzyme N6-(lipoyl)lysine <=> [Dihydrolipoyllysine-residue (2-methylpropanoyl)transferase] S-(2-methylbutanoyl)dihydrolipoyllysine + Thiamin diphosphate (R07604, EC 1.2.4.4). Catalysed by 2-oxoisovalerate dehydrogenase E1 component subunit alpha: pdhA.
(S)-2-Methylbutanoyl-CoA => 2-Methylbut-2-enoyl-CoA. (S)-2-Methylbutanoyl-CoA + Acceptor <=> 2-Methylbut-2-enoyl-CoA + Reduced acceptor (R03172, EC 1.3.8.1, 1.3.8.7). Catalysed by butyryl-CoA dehydrogenase: SBP02_10130; acyl-CoA dehydrogenase: SBP02_13975.
2-Methylbut-2-enoyl-CoA => (2S,3S)-3-Hydroxy-2-methylbutanoyl-CoA. (2S,3S)-3-Hydroxy-2-methylbutanoyl-CoA <=> 2-Methylbut-2-enoyl-CoA + H2O (R04204, EC 4.2.1.17). Catalysed by 3-hydroxyacyl-CoA dehydrogenase / enoyl-CoA hydratase / 3-hydroxybutyryl-CoA epimerase / enoyl-CoA isomerase: fadB (SBP02_12910).
(2S,3S)-3-Hydroxy-2-methylbutanoyl-CoA <=> 2-Methylacetoacetyl-CoA. (2S,3S)-3-Hydroxy-2-methylbutanoyl-CoA + NAD+ <=> 2-Methylacetoacetyl-CoA + NADH + H+ (R04203, EC 1.1.1.35). Catalysed by 3-hydroxyacyl-CoA dehydrogenase / enoyl-CoA hydratase / 3-hydroxybutyryl-CoA epimerase / enoyl-CoA isomerase: fadB.
2-Methylacetoacetyl-CoA => Propanoyl-CoA + Acetyl-CoA. Propanoyl-CoA + Acetyl-CoA <=> CoA + 2-Methylacetoacetyl-CoA (R00927, EC 2.3.1.16). Catalysed by acetyl-CoA acyltransferase: fadA (SBP02_12905).
Acetyl-CoA <=> Acetoacetyl-CoA. 2 Acetyl-CoA <=> CoA + Acetoacetyl-CoA (R00238, EC 2.3.1.16, 2.3.1.9). Catalysed by acetyl-CoA C-acetyltransferase: SBP02_03405, SBP02_10125; acetyl-CoA acyltransferase: fadA.
2-Methylpropanoyl-CoA => 2-Methylprop-2-enoyl-CoA. 2-Methylpropanoyl-CoA + Acceptor <=> 2-Methylprop-2-enoyl-CoA + Reduced acceptor (R02661, EC 1.3.8.1, 1.3.8.7). Catalysed by butyryl-CoA dehydrogenase: SBP02_10130; acyl-CoA dehydrogenase: SBP02_13975.
2-Methylprop-2-enoyl-CoA => (S)-3-Hydroxyisobutyryl-CoA. 2-Methylprop-2-enoyl-CoA + H2O <=> (S)-3-Hydroxyisobutyryl-CoA (R04224, EC 4.2.1.17). Catalysed by 3-hydroxyacyl-CoA dehydrogenase / enoyl-CoA hydratase / 3-hydroxybutyryl-CoA epimerase / enoyl-CoA isomerase: fadB.
3-Methylcrotonyl-CoA <=> 3-Hydroxyisovaleryl-CoA. 3-Hydroxyisovaleryl-CoA <=> 3-Methylcrotonyl-CoA + H2O (R04137, EC 4.2.1.17). Catalysed by 3-hydroxyacyl-CoA dehydrogenase / enoyl-CoA hydratase / 3-hydroxybutyryl-CoA epimerase / enoyl-CoA isomerase: fadB.
L-Valine <=> 3-Methyl-2-oxobutanoic acid. L-Valine + H2O + NAD+ <=> 3-Methyl-2-oxobutanoic acid + Ammonia + NADH + H+ (R01434, EC 1.4.1.9). Catalysed by leucine dehydrogenase: SBP02_07195.
L-3-Aminoisobutanoate <=> (S)-Methylmalonate semialdehyde. L-Alanine + (S)-Methylmalonate semialdehyde <=> Pyruvate + L-3-Aminoisobutanoate (R04187, EC 2.6.1.18). Catalysed by beta-alanine--pyruvate transaminase: SBP02_00840.
L-3-Aminoisobutanoate <=> (S)-Methylmalonate semialdehyde. L-3-Aminoisobutanoate + 2-Oxoglutarate <=> (S)-Methylmalonate semialdehyde + L-Glutamate (R04188, EC 2.6.1.22). Catalysed by 4-aminobutyrate aminotransferase / (S)-3-amino-2-methylpropionate transaminase / 5-aminovalerate transaminase: gabT (SBP02_05325).

Modules complete in this genome:
Leucine degradation, leucine => acetoacetate + acetyl-CoA (M00036)
